Riboflavin biosynthesis in Malaciobacter pacificus

Class: Cofactor biosynthesis. Proteins placed by automatic annotation (unreviewed entries).

Sub-pathway: 2-hydroxy-3-oxobutyl phosphate from D-ribulose 5-phosphate
Step 1 of 1: 3,4-dihydroxy-2-butanone-4-phosphate synthase (EC 4.1.99.12). Genes: ribAB (APAC_1403, A0A5C2HDT3)
  D-ribulose 5-phosphate = (2S)-2-hydroxy-3-oxobutyl phosphate + formate + H(+) [RHEA:18457]

Sub-pathway: 5-amino-6-(D-ribitylamino)uracil from GTP
Step 1 of 4: GTP cyclohydrolase II (EC 3.5.4.25). Genes: ribA (APAC_1392, A0A5C2HCF9)
  GTP + 4 H2O = 2,5-diamino-6-hydroxy-4-(5-phosphoribosylamino)-pyrimidine + formate + 2 phosphate + 3 H(+) [RHEA:23704]

Sub-pathway: riboflavin from 2-hydroxy-3-oxobutyl phosphate and 5-amino-6-(D-ribitylamino)uracil
Step 1 of 2: 6,7-dimethyl-8-ribityllumazine synthase (EC 2.5.1.78). Genes: ribH (APAC_1835, A0A5C2HDR8)
  (2S)-2-hydroxy-3-oxobutyl phosphate + 5-amino-6-(D-ribitylamino)uracil = 6,7-dimethyl-8-(1-D-ribityl)lumazine + phosphate + 2 H2O + H(+) [RHEA:26152]

Not placed at a step:
Other members. Genes: ribD (APAC_0308, A0A5C2H3C9)
